Organism: Aspergillus tamarii. Proteins placed by automatic annotation (unreviewed entries).

Sub-pathway: (S)-3-hydroxy-3-methylglutaryl-CoA from 3-isovaleryl-CoA
Step 2 of 3: methylcrotonoyl-CoA carboxylase (EC 6.4.1.4). Genes: BDV40DRAFT_61188 (A0A5N6UEM3)
  3-methylbut-2-enoyl-CoA + hydrogencarbonate + ATP = 3-methyl-(2E)-glutaconyl-CoA + ADP + phosphate + H(+) [RHEA:13589]

Not placed at a step:
Member: propionyl-CoA carboxylase (EC 6.4.1.3). Genes: BDV40DRAFT_185480 (A0A5N6US37)
  propanoyl-CoA + hydrogencarbonate + ATP = (S)-methylmalonyl-CoA + ADP + phosphate + H(+) [RHEA:23720]
  butanoyl-CoA + hydrogencarbonate + ATP = (2S)-ethylmalonyl-CoA + ADP + phosphate + H(+) [RHEA:59520]

Pathway: L-leucine degradation (amino-acid degradation) in Aspergillus tamarii.
